D-Alanine metabolism in Streptococcus vaginalis
Subsystem of 2748301.3 (emmamglass/ProbioticsAndWomensHealth), a genome-scale metabolic model of Streptococcus vaginalis. It holds 3 reactions and 7 genes.
The model file names no subsystems; reactions are grouped by the subsystem or pathway that their identifiers have in BiGG, VMH, KEGG or MetaCyc, so a group may be only a fragment of its pathway.
Gene identifiers with a prefix, such as spei:EHW89_07210, appear to be sequence matches in KEGG and can belong to other species.

1. ALAR, EC 5.1.1.1
   L-Alanine ⇌ D-Alanine  (cytosol)
   Genes: spei:EHW89_07210 or bcb:BCB4264_A2070 or rrs:RoseRS_2559 or ckp:ckrop_1741

2. D-Alanine:poly(ribitol phosphate) ligase (AMP-forming), EC 6.1.1.13
   D-Alanine + (Ribitol phosphate)n + ATP ⇌ O-D-Alanyl-poly(ribitol phosphate) + PPi + AMP + H+  (cytosol)
   Genes: sang:SAIN_1790 or sang:SAIN_1792

3. ALAALAr, EC 6.3.2.4
   ATP + 2 D-Alanine → ADP + Phosphate + H+ + Ala-Ala  (cytosol)
   Genes: spei:EHW89_06495